Taurine and hypotaurine metabolism - Pteropus alecto (black flying fox)
KEGG pathway pale00430
Organism: Pteropus alecto (black flying fox) (Eukaryotes > Animals > Mammals > Chiroptera)
Genes are placed on KEGG's reference pathway by orthology. The organism may not use every step.
Class: Metabolism > Metabolism of other amino acids

Reactions
L-Cysteine => 3-Sulfino-L-alanine. L-Cysteine + Oxygen <=> 3-Sulfino-L-alanine (R00893, EC 1.13.11.20). Catalysed by cysteine dioxygenase: CDO1 (102884325).
L-Cysteate => Taurine. L-Cysteate <=> Taurine + CO2 (R01682, EC 4.1.1.15, 4.1.1.29). Catalysed by glutamate decarboxylase: GAD1 (102879608), GAD2 (102886472); sulfinoalanine decarboxylase / aspartate 1-decarboxylase: GADL1 (102881609), CSAD (102896743).
Taurine => 5-L-Glutamyl-taurine. (5-L-Glutamyl)-peptide + Taurine <=> Peptide + 5-L-Glutamyl-taurine (R01687, EC 2.3.2.2). Catalysed by gamma-glutamyltranspeptidase / glutathione hydrolase: GGT7 (102877769), GGT6 (102882837); gamma-glutamyltranspeptidase / glutathione hydrolase / leukotriene-C4 hydrolase: GGT5 (102884483), GGT1 (102885072).
Taurine => Taurocholate. Choloyl-CoA + Taurine <=> CoA + Taurocholate (R03720, EC 2.3.1.65). Catalysed by bile acid-CoA:amino acid N-acyltransferase: BAAT (102892341), 102897591.
3-Sulfino-L-alanine => Hypotaurine. 3-Sulfino-L-alanine <=> Hypotaurine + CO2 (R02466, EC 4.1.1.15, 4.1.1.29). Catalysed by glutamate decarboxylase: GAD1, GAD2; sulfinoalanine decarboxylase / aspartate 1-decarboxylase: GADL1, CSAD.
Hypotaurine => Taurine. Hypotaurine + NADPH + H+ + Oxygen <=> Taurine + NADP+ + H2O (R12959, EC 1.8.1.-). Catalysed by dimethylaniline monooxygenase (N-oxide forming) / hypotaurine monooxygenase: FMO4 (102884478), FMO1 (102884727), FMO3 (102884985), FMO2 (102885412), FMO5 (102893106), 102897341.
Cysteamine => Hypotaurine. Cysteamine + Oxygen <=> Hypotaurine (R02467, EC 1.13.11.19). Catalysed by cysteamine dioxygenase: ADO (102883157).
